TCA cycle VIII (Chlamydia) in Fistulifera solaris
Subsystem of 16bestgem Fistulifera solaris, a genome-scale metabolic model of Fistulifera solaris. It holds 6 reactions and 55 genes.

1. 2-oxoglutarate dehydrogenase complex (2OXOGLUTARATEDEH-RXN)
   2-oxoglutarate + CoA + NAD+ → succinyl-CoA + CO2 + NADH  (cytosol)
   Genes: (FisN_4Hh100 and FisN_4Lh100) or (FisN_3Lh095 and FisN_3Hh095) or (FisN_8Hh113 and FisN_8Lh113) or (FisN_21Lh175) or (FisN_21Hh175)

2. succinyl-CoA synthetase beta subunit (SUCCCOASYN-RXN)
   succinate + CoA + ATP ⇌ succinyl-CoA + ADP + phosphate  (cytosol)
   Genes: (FisN_9Lh080 and FisN_9Hh080) or (FisN_14Lh206 and FisN_14Hh206)

3. aspartate aminotransferase, mitochondrial (ASPAMINOTRANS-RXN)
   L-aspartate + 2-oxoglutarate ⇌ oxaloacetate + L-glutamate  (cytosol)
   Genes: (FisN_23Hh166 and FisN_21Hh146 and FisN_21Lh146 and FisN_23Lh166) or (FisN_1Hh549 and FisN_6Lh136 and FisN_1Lh549 and FisN_6Hh136) or (FisN_22Hh121 and FisN_22Lh121) or (FisN_23Hh166 and FisN_23Lh166) or (FisN_24Hh010 and FisN_24Lh010) or (FisN_21Lh146 and FisN_21Hh146) or (FisN_33Lh038 and FisN_33Hh038) or (FisN_6Lh204 and FisN_6Hh204)

4. malate dehydrogenase (MALATE-DEH-RXN)
   (S)-malate + NAD+ ⇌ oxaloacetate + NADH + H+  (cytosol)
   Genes: (FisN_17Hh116 and FisN_17Lh116) or (FisN_17Lh106 and FisN_17Hh106) or (FisN_8Lh396 and FisN_8Hh396) or (FisN_8Lh356 and FisN_8Hh356)

5. fumarate hydratase, class I (FUMHYDR-RXN)
   (S)-malate ⇌ fumarate + H2O  (cytosol)
   Genes: (FisN_UnNu106 and FisN_9Hh362 and FisN_9Hu360 and FisN_9Lh362 and FisN_5Hu270) or (FisN_4Lh585 and FisN_4Hh585) or (FisN_14Hh278 and FisN_14Lh278) or (FisN_9Hu360 and FisN_9Lh362 and FisN_9Hh362)

6. succinate dehydrogenase (ubiquinone) cytochrome b560 subunit (RXN-14971)
   an electron-transfer quinone + succinate ⇌ an electron-transfer quinol + fumarate  (cytosol)
   Genes: (FisN_10Lh148 and FisN_10Hh148) or (FisN_11Hh010 and FisN_11Lh010) or (FisN_15Lh182 and FisN_15Hh182) or (FisN_18Hh084 and FisN_18Lh084) or (FisN_24Hh229 and FisN_24Lh229)